Organism: Drosophila melanogaster

Inferred computationally, by protein orthology, from the curated human pathway; names of forms and residue numbers follow that pathway's proteins.

Steps, following the curated links (steps without a link are placed after those that make their inputs):

(1) PITPNM1,2,3 exchange PI for PA
Inputs: PI [endoplasmic reticulum membrane] + PA [plasma membrane]
Outputs: PA [endoplasmic reticulum membrane] + PI [plasma membrane]
Catalysed by: rdgB [cytosol], phosphatidylinositol transfer activity
Where:
  PI = 1-phosphatidyl-1D-myo-inositol(1-)
  PA = phosphatidate(2-)
PMID: 10022914, 25887399, 26028218, 17377520

(2) PA is converted to CDP-DAG by CDS1
Inputs: PA [endoplasmic reticulum membrane] + CTP [cytosol]
Outputs: CDP-DAG [endoplasmic reticulum membrane] + PPi [cytosol]
Catalysed by: CDS1:Mg2+ [endoplasmic reticulum membrane], phosphatidate cytidylyltransferase activity (EC 2.7.7.41)
Where:
  CDP-DAG = CDP-diacylglycerol(2-)
  CDS1:Mg2+ = complex of Cds(1-461), Mg2+
PMID: 3718705, 9407135
Follows, from another pathway: 1-acyl LPA is acylated to PA by AGPAT (LPAAT); PC is hydrolyzed to PA and choline by PLD1/2
Next: step 3

(3) CDP-DAG is converted to PI by CDIPT
Inputs: Ins [cytosol] + CDP-DAG [endoplasmic reticulum membrane]
Outputs: CMP [cytosol] + PI [endoplasmic reticulum membrane]
Catalysed by: CDIPT:Mg2+/Mn2+ [endoplasmic reticulum membrane], CDP-diacylglycerol-inositol 3-phosphatidyltransferase activity (EC 2.7.8.11)
Where:
  Ins = myo-inositol
  CMP = cytidine 5'-monophosphate(2-)
  CDIPT:Mg2+/Mn2+ = complex of CDIPT (Pis), Mg2+/Mn2+
  Mg2+/Mn2+ = any of Mg2+, Mn2+
PMID: 9407135
Leads on, in another pathway, to: PC is exchanged with PI by PITPNB; PI is phosphorylated to PI4P by PI4KA/2B at the ER membrane

Genes (3): Cds, Pis, rdgB

Name of the pathway: Synthesis of PI
Reactome R-DME-1483226; GO: phosphatidylinositol biosynthetic process (GO:0006661)

Parent pathway: Glycerophospholipid biosynthesis

PMID: 3718705, 9407135